MapMan bin: RNA biosynthesis > RNA polymerase II-dependent transcription > transcription co-activation > TFIId complex > component TAF11
Species: Miscanthus sinensis
Database: MapMan bin assignment (PLAZA 5.0)
Identifier: 15.3.4.2.7
Parent bin: RNA biosynthesis > RNA polymerase II-dependent transcription > transcription co-activation > TFIId complex

Genes assigned to this bin (2):
- Misin05G215000
- Misin06G214400
